Pyrimidine metabolism in Fibrella aestuarina BUZ 2
Subsystem of EMBL GEMs Fibrella aestuarina BUZ 2, a genome-scale metabolic model of Fibrella aestuarina BUZ 2. It holds 4 reactions and 3 genes.
The model file names no subsystems; reactions are grouped by the subsystem or pathway that their identifiers have in BiGG, VMH, KEGG or MetaCyc, so a group may be only a fragment of its pathway.

1. DCMP deaminase (DCMPDA), EC 3.5.4.12
   DCMP + H+ + H2O <-> DUMP + Ammonium  (cytosol)
   Genes: WP_015331079.1

2. DCTP deaminase (DCTPD2), EC 3.5.4.13
   CTP + H+ + H2O -> Ammonium + UTP  (cytosol)
   Genes: WP_041258106.1

3. ITP:cytidine 5'-phosphotransferase (ITCY), EC 2.7.1.48
   Cytidine + ITP -> CMP + H+ + IDP  (cytosol)
   Genes: WP_015330317.1

4. Uridine kinase (ITP:Uridine) (URIK3), EC 2.7.1.48
   ITP + Uridine -> H+ + IDP + UMP  (cytosol)
   Genes: WP_015330317.1